Alanine, serine, glycine metabolism in Eucalyptus grandis

Organism: Eucalyptus grandis. PlantSEED functional roles with their genes and reactions; genes were assigned by protein similarity to curated Arabidopsis enzymes.

L-alanine:glyoxylate aminotransferase (EC 2.6.1.44)
  genes: Eucgr.K01268.1, Eucgr.H04825.1, Eucgr.B03720.1
  2-Oxoglutarate + Glycine <=> L-Glutamate + Glyoxalate
  L-Alanine + Glyoxalate <=> Pyruvate + Glycine
Alanine transaminase (EC 2.6.1.2)
  genes: Eucgr.I02163.1
  2-Oxoglutarate + L-Alanine <=> Pyruvate + L-Glutamate
Phosphoserine aminotransferase (EC 2.6.1.52)
  genes: Eucgr.I02231.1
  2-Oxoglutarate + phosphoserine <=> L-Glutamate + 3-Phosphonooxypyruvate
D-3-phosphoglycerate dehydrogenase (EC 1.1.1.95)
  genes: Eucgr.F04000.1
  NAD + 3-Phosphoglycerate <=> NADH + H+ + 3-Phosphonooxypyruvate
Phosphoserine phosphatase (EC 3.1.3.3)
  genes: Eucgr.K02531.1
  H2O + phosphoserine => Phosphate + L-Serine
Serine--glyoxylate aminotransferase (EC 2.6.1.45)
  genes: Eucgr.B03720.1
  Glyoxalate + L-Serine <=> Glycine + Hydroxypyruvate
Low-specificity L-threonine aldolase (EC 4.1.2.48)
  genes: Eucgr.H04236.1
  L-Threonine <=> Glycine + Acetaldehyde
  L-Allothreonine <=> Glycine + Acetaldehyde
Serine hydroxymethyltransferase (EC 2.1.2.1)
  genes: Eucgr.I00580.1, Eucgr.I00584.1, Eucgr.I02741.1, Eucgr.F03735.1, Eucgr.F02167.1, Eucgr.H02679.1, Eucgr.E00610.1, Eucgr.E00603.1, Eucgr.L01968.1, Eucgr.F02884.1
  H2O + Glycine + 5-10-Methylenetetrahydrofolate <=> L-Serine + Tetrahydrofolate
Serine racemase (EC 5.1.1.18)
  genes: Eucgr.D01864.1
  L-Serine <=> D-Serine
D-serine dehydratase (EC 4.3.1.18)
  genes: Eucgr.D01864.1
  D-Serine => NH3 + Pyruvate
5,10-methenyltetrahydrofolate to 5-formyltetrahydrofolate hydrolase
  genes: Eucgr.I00580.1, Eucgr.I00584.1, Eucgr.I02741.1, Eucgr.F03735.1, Eucgr.F02167.1, Eucgr.H02679.1, Eucgr.E00610.1, Eucgr.E00603.1, Eucgr.L01968.1, Eucgr.F02884.1
  H2O + 5-10-Methenyltetrahydrofolate <=> H+ + 5-Formyltetrahydrofolate
Cysteine desulfurase (EC 2.8.1.7), IscS subfamily
  genes: Eucgr.I00651.1
  2 S-Adenosyl-L-methionine + L-Cysteine + Dethiobiotin => L-Alanine + 2 L-Methionine + BIOT + 2 5'-Deoxyadenosine
Cysteine desulfurase (EC 2.8.1.7), SufS subfamily
  genes: Eucgr.B03759.1
  L-Cysteine + L-Cysteine-Desulfurases <=> L-Alanine + H+ + Persulfurated-L-cysteine-desulfurases

Class: Amino acids

MetaCyc pathways covered: L-alanine biosynthesis II; glycine biosynthesis III; D-serine metabolism; L-alanine biosynthesis III; L-serine biosynthesis I